Dimethylallyl diphosphate biosynthesis in Martelella mediterranea DSM 17316

Class: Isoprenoid biosynthesis. Proteins placed by automatic annotation (unreviewed entries).

Sub-pathway: dimethylallyl diphosphate from (2E)-4-hydroxy-3-methylbutenyl diphosphate
Step 1 of 1: 4-hydroxy-3-methylbut-2-enyl diphosphate reductase (EC 1.17.7.4). Genes: ispH (Mame_03383, A0A1U9Z4Y7)
  isopentenyl diphosphate + 2 oxidized [2Fe-2S]-[ferredoxin] + H2O = (2E)-4-hydroxy-3-methylbut-2-enyl diphosphate + 2 reduced [2Fe-2S]-[ferredoxin] + 2 H(+) [RHEA:24488]
  dimethylallyl diphosphate + 2 oxidized [2Fe-2S]-[ferredoxin] + H2O = (2E)-4-hydroxy-3-methylbut-2-enyl diphosphate + 2 reduced [2Fe-2S]-[ferredoxin] + 2 H(+) [RHEA:24825]
